Organism: Mus musculus (translated from human by orthology)

Regulation collected from pathway and interaction resources:
Signalling regulators without a cited paper, each activates [this gene product]: Hgf, Il6, Tgfb1 [Wang]

Target: Thpo
Identifier: A0A338P6S5